Transport, Inner Membrane in Pediococcus argentinicus DSM 23026
Subsystem of EMBL GEMs Pediococcus argentinicus DSM 23026, a genome-scale metabolic model of Pediococcus argentinicus DSM 23026. It holds 83 reactions and 20 genes.
The model file names no subsystems; reactions are grouped by the subsystem or pathway that their identifiers have in BiGG, VMH, KEGG or MetaCyc, so a group may be only a fragment of its pathway.

1. 1,2 diacylglycerol transport via flipping (periplasm to cytoplasm, n-C12:0) (12DGR120tipp)
   1,2-Diacyl-sn-glycerol (didodecanoyl, n-C12:0) [periplasm] -> 1,2-Diacyl-sn-glycerol (didodecanoyl, n-C12:0) [cytosol]

2. 1,2 diacylglycerol transport via flipping (periplasm to cytoplasm, n-C14:0) (12DGR140tipp)
   1,2-Diacyl-sn-glycerol (ditetradecanoyl, n-C14:0) [periplasm] -> 1,2-Diacyl-sn-glycerol (ditetradecanoyl, n-C14:0) [cytosol]

3. 1,2 diacylglycerol transport via flipping (periplasm to cytoplasm, n-C14:1) (12DGR141tipp)
   1,2-Diacyl-sn-glycerol (ditetradec-7-enoyl, n-C14:1) [periplasm] -> 1,2-Diacyl-sn-glycerol (ditetradec-7-enoyl, n-C14:1) [cytosol]

4. 1,2 diacylglycerol transport via flipping (periplasm to cytoplasm, n-C16:0) (12DGR160tipp)
   1,2-Diacyl-sn-glycerol (dihexadecanoyl, n-C16:0) [periplasm] -> 1,2-Diacyl-sn-glycerol (dihexadecanoyl, n-C16:0) [cytosol]

5. 1,2 diacylglycerol transport via flipping (periplasm to cytoplasm, n-C16:1) (12DGR161tipp)
   1,2-Diacyl-sn-glycerol (dihexadec-9-enoyl, n-C16:1) [periplasm] -> 1,2-Diacyl-sn-glycerol (dihexadec-9-enoyl, n-C16:1) [cytosol]

6. 1,2 diacylglycerol transport via flipping (periplasm to cytoplasm, n-C18:0) (12DGR180tipp)
   1,2-Diacyl-sn-glycerol (dioctadecanoyl, n-C18:0) [periplasm] -> 1,2-Diacyl-sn-glycerol (dioctadecanoyl, n-C18:0) [cytosol]

7. 1,2 diacylglycerol transport via flipping (periplasm to cytoplasm, n-C18:1) (12DGR181tipp)
   1,2-Diacyl-sn-glycerol (dioctadec-11-enoyl, n-C18:1) [periplasm] -> 1,2-Diacyl-sn-glycerol (dioctadec-11-enoyl, n-C18:1) [cytosol]

8. 2-Acyl-sn-glycero-3-phosphatidate (n-C12:0) transporter via facilitated diffusion (periplasm) (2AGPA120tipp)
   2-dodecanoyl-sn-glycerol 3-phosphate [periplasm] -> 2-dodecanoyl-sn-glycerol 3-phosphate [cytosol]

9. 2-Acyl-sn-glycero-3-phosphatidate (n-C14:0) transporter via facilitated diffusion (periplasm) (2AGPA140tipp)
   2-tetradecanoyl-sn-glycerol 3-phosphate [periplasm] -> 2-tetradecanoyl-sn-glycerol 3-phosphate [cytosol]

10. 2-Acyl-sn-glycero-3-phosphatidate (n-C16:0) transporter via facilitated diffusion (periplasm) (2AGPA160tipp)
   2-hexadecanoyl-sn-glycerol 3-phosphate [periplasm] -> 2-hexadecanoyl-sn-glycerol 3-phosphate [cytosol]

11. 2-Acyl-sn-glycero-3-phosphatidate (n-C16:1) transporter via facilitated diffusion (periplasm) (2AGPA161tipp)
   2-hexadec-9-enoyl-sn-glycerol 3-phosphate [periplasm] -> 2-hexadec-9-enoyl-sn-glycerol 3-phosphate [cytosol]

12. 2-Acyl-sn-glycero-3-phosphatidate (n-C18:0) transporter via facilitated diffusion (periplasm) (2AGPA180tipp)
   2-octadecanoyl-sn-glycerol 3-phosphate [periplasm] -> 2-octadecanoyl-sn-glycerol 3-phosphate [cytosol]

13. 2-Acyl-sn-glycero-3-phosphatidate (n-C18:1) transporter via facilitated diffusion (periplasm) (2AGPA181tipp)
   2-octadec-11-enoyl-sn-glycerol 3-phosphate [periplasm] -> 2-octadec-11-enoyl-sn-glycerol 3-phosphate [cytosol]

14. 2-Acyl-sn-glycero-3-phosphoethanolamine (n-C12:0) transporter via facilitated diffusion (periplasm) (2AGPE120tipp)
   2-Acyl-sn-glycero-3-phosphoethanolamine (n-C12:0) [periplasm] -> 2-Acyl-sn-glycero-3-phosphoethanolamine (n-C12:0) [cytosol]

15. 2-Acyl-sn-glycero-3-phosphoethanolamine (n-C14:0) transporter via facilitated diffusion (periplasm) (2AGPE140tipp)
   2-Acyl-sn-glycero-3-phosphoethanolamine (n-C14:0) [periplasm] -> 2-Acyl-sn-glycero-3-phosphoethanolamine (n-C14:0) [cytosol]

16. 2-Acyl-sn-glycero-3-phosphoethanolamine (n-C14:1) transporter via facilitated diffusion (periplasm) (2AGPE141tipp)
   2-Acyl-sn-glycero-3-phosphoethanolamine (n-C14:1) [periplasm] -> 2-Acyl-sn-glycero-3-phosphoethanolamine (n-C14:1) [cytosol]

17. 2-Acyl-sn-glycero-3-phosphoethanolamine (n-C16:0) transporter via facilitated diffusion (periplasm) (2AGPE160tipp)
   2-Acyl-sn-glycero-3-phosphoethanolamine (n-C16:0) [periplasm] -> 2-Acyl-sn-glycero-3-phosphoethanolamine (n-C16:0) [cytosol]

18. 2-Acyl-sn-glycero-3-phosphoethanolamine (n-C18:1) transporter via facilitated diffusion (periplasm) (2AGPE181tipp)
   2-Acyl-sn-glycero-3-phosphoethanolamine (n-C18:1) [periplasm] -> 2-Acyl-sn-glycero-3-phosphoethanolamine (n-C18:1) [cytosol]

19. 2-Acyl-sn-glycero-3-phosphoglycerol (n-C14:1) transporter via facilitated diffusion (periplasm) (2AGPG141tipp)
   2-Acyl-sn-glycero-3-phosphoglycerol (n-C14:1) [periplasm] -> 2-Acyl-sn-glycero-3-phosphoglycerol (n-C14:1) [cytosol]

20. 2DHGLCNkt tpp (2DHGLCNkt_tpp)
   H+ [periplasm] + 2-Dehydro-D-gluconate [periplasm] -> H+ [cytosol] + 2-Dehydro-D-gluconate [cytosol]

21. 4 hydroxyphenylacetate transport in via proton symport periplasm (4HOXPACt2pp)
   H+ [periplasm] + 4-Hydroxyphenylacetate [periplasm] -> H+ [cytosol] + 4-Hydroxyphenylacetate [cytosol]
   Genes: WP_057800242.1

22. 5-Dehydro-D-gluconate transport via proton symport, reversible (periplasm) (5DGLCNt2rpp)
   5-Dehydro-D-gluconate [periplasm] + H+ [periplasm] <-> 5-Dehydro-D-gluconate [cytosol] + H+ [cytosol]

23. Aminoimidazole riboside facilitated transport periplasm (AIRStpp)
   Aminoimidazole-riboside [periplasm] <-> Aminoimidazole-riboside [cytosol]

24. L-arabinose transport via proton antiport (periplasm) (ARBt3ipp)
   L-Arabinose [cytosol] + H+ [periplasm] -> H+ [cytosol] + L-Arabinose [periplasm]
   Genes: WP_057798391.1

25. L-arginine transport via ABC system (periplasm) (ARGabcpp), EC 3.6.3.21
   ATP [cytosol] + H2O [cytosol] + L-Arginine [periplasm] -> ADP [cytosol] + L-Arginine [cytosol] + H+ [cytosol] + Phosphate [cytosol]
   Genes: WP_057798011.1 and WP_057798669.1

26. L-aspartate transport in via proton symport (periplasm) (ASPt2pp)
   L-Aspartate [periplasm] + H+ [periplasm] -> L-Aspartate [cytosol] + H+ [cytosol]
   Genes: WP_057797954.1

27. Calcium transport via ABC system (periplasm) (CA2abcpp), EC 3.6.3.8
   ATP [cytosol] + H2O [cytosol] + Calcium [periplasm] -> ADP [cytosol] + Calcium [cytosol] + H+ [cytosol] + Phosphate [cytosol]
   Genes: WP_057798022.1

28. Cellobiose transport via PEPPyr PTS (CELBpts)
   Phosphoenolpyruvate [cytosol] + Cellobiose [extracellular space] -> Pyruvate [cytosol] + 6pgg c [cytosol]
   Genes: (WP_057800026.1 and WP_057800028.1 and WP_057800299.1) or (WP_057799065.1 and WP_057799068.1 and WP_057800026.1 and WP_057800028.1 and WP_057800299.1)

29. Pyruvate reversible transport via proton symport (periplasm) (PYRt2rpp)
   H+ [periplasm] + Pyruvate [periplasm] <-> H+ [cytosol] + Pyruvate [cytosol]

30. L-carnitine outward transport (H+ antiport) (CRNt2rpp)
   L-Carnitine [periplasm] + H+ [periplasm] <-> L-Carnitine [cytosol] + H+ [cytosol]

31. D-arabinose transport via proton antiport (periplasm) (DARBt3ipp)
   H+ [periplasm] + D Arabinose [cytosol] -> H+ [cytosol] + D Arabinose [periplasm]
   Genes: WP_057798391.1 or WP_057798904.1

32. Fructose-6-phosphate transport via phosphate antiport (periplasm) (F6Pt6_2pp)
   2 Phosphate [cytosol] + D-Fructose 6-phosphate [periplasm] -> D-Fructose 6-phosphate [cytosol] + 2 Phosphate [periplasm]
   Genes: WP_057798748.1

33. Formaldehyde transport via diffusion (periplasm) (FALDtpp)
   Formaldehyde [periplasm] <-> Formaldehyde [cytosol]
   Genes: none (spontaneous)

34. Iron(II) transport out via antiport (periplasm) (FE2t4pp)
   Fe2+ [cytosol] + H+ [periplasm] + Potassium [periplasm] -> H+ [cytosol] + Potassium [cytosol] + Fe2+ [periplasm]

35. Iron (III) transport via ABC system (GTP) (periplasm) (FE3Gabcpp)
   GTP [cytosol] + H2O [cytosol] + Fe3+ [periplasm] -> Fe3+ [cytosol] + GDP [cytosol] + H+ [cytosol] + Phosphate [cytosol]

36. Enterochelin transport (secretion) (FEENTERtpp)
   Enterochelin [cytosol] + H+ [periplasm] -> H+ [cytosol] + Enterochelin [periplasm]
   Genes: WP_057799128.1

37. Glucose-6-phosphate transport via phosphate antiport (periplasm) (G6Pt6_2pp)
   2 Phosphate [cytosol] + D-Glucose 6-phosphate [periplasm] -> D-Glucose 6-phosphate [cytosol] + 2 Phosphate [periplasm]
   Genes: WP_057798748.1

38. D-galactose transport in via proton symport (periplasm) (GALt2pp)
   D-Galactose [periplasm] + H+ [periplasm] -> D-Galactose [cytosol] + H+ [cytosol]
   Genes: WP_057800079.1

39. D-Glucosamine 6-phosphate transport via phosphate antiport (periplasm) (GAM6Pt6_2pp)
   2 Phosphate [cytosol] + D-Glucosamine 6-phosphate [periplasm] -> D-Glucosamine 6-phosphate [cytosol] + 2 Phosphate [periplasm]
   Genes: WP_057798748.1

40. D-glucose transport in via proton symport (periplasm) (GLCt2pp)
   D-Glucose [periplasm] + H+ [periplasm] -> D-Glucose [cytosol] + H+ [cytosol]
   Genes: WP_057800079.1

41. L-glutamine transport via ABC system (periplasm) (GLNabcpp), EC 3.6.3.21
   ATP [cytosol] + H2O [cytosol] + L-Glutamine [periplasm] -> ADP [cytosol] + L-Glutamine [cytosol] + H+ [cytosol] + Phosphate [cytosol]
   Genes: WP_057798011.1 and WP_057798669.1

42. 4-aminobutyrate/glutamate antiport (periplasm) (GLUABUTt7pp)
   4-Aminobutanoate [cytosol] + L-Glutamate [periplasm] <-> L-Glutamate [cytosol] + 4-Aminobutanoate [periplasm]
   Genes: WP_057798494.1

43. L-glutamate transport via proton symport, reversible (periplasm) (GLUt2rpp)
   L-Glutamate [periplasm] + H+ [periplasm] <-> L-Glutamate [cytosol] + H+ [cytosol]
   Genes: WP_057797954.1

44. Glycerol transport via channel (periplasm) (GLYCtpp)
   Glycerol [cytosol] <-> Glycerol [periplasm]
   Genes: none (spontaneous)

45. H2O transport via diffusion (periplasm) (H2Otpp)
   H2O [periplasm] <-> H2O [cytosol]
   Genes: none (spontaneous)

46. H2s transport (periplasm) (H2St1pp)
   Hydrogen sulfide [cytosol] -> Hydrogen sulfide [periplasm]
   Genes: none (spontaneous)

47. L-histidine transport via ABC system (periplasm) (HISabcpp), EC 3.6.3.21
   ATP [cytosol] + H2O [cytosol] + L-Histidine [periplasm] -> ADP [cytosol] + H+ [cytosol] + L-Histidine [cytosol] + Phosphate [cytosol]
   Genes: WP_057798011.1 and WP_057798669.1

48. Lactose transport via proton aniport (periplasm) (LCTSt3ipp)
   Lactose [cytosol] + H+ [periplasm] -> H+ [cytosol] + Lactose [periplasm]
   Genes: WP_057798391.1

49. L-lysine transport via ABC system (periplasm) (LYSabcpp), EC 3.6.3.21
   ATP [cytosol] + H2O [cytosol] + L-Lysine [periplasm] -> ADP [cytosol] + H+ [cytosol] + L-Lysine [cytosol] + Phosphate [cytosol]
   Genes: WP_057798011.1 and WP_057798669.1

50. L-lysine transport in via proton symport (periplasm) (LYSt2pp)
   H+ [periplasm] + L-Lysine [periplasm] -> H+ [cytosol] + L-Lysine [cytosol]
   Genes: WP_057799868.1

51. Mannose-6-phosphate transport via phosphate antiport (periplasm) (MAN6Pt6_2pp)
   2 Phosphate [cytosol] + D-Mannose 6-phosphate [periplasm] -> D-Mannose 6-phosphate [cytosol] + 2 Phosphate [periplasm]
   Genes: WP_057798748.1

52. Phosphatidate transport via ABC system (n-C12:0, periplasm) (PA120abcpp)
   ATP [cytosol] + H2O [cytosol] + 1,2-didodecanoyl-sn-glycerol 3-phosphate [cytosol] -> ADP [cytosol] + H+ [cytosol] + Phosphate [cytosol] + 1,2-didodecanoyl-sn-glycerol 3-phosphate [periplasm]
   Genes: WP_057799553.1 or WP_057799688.1

53. Phosphatidate transport via ABC system (n-C14:0, periplasm) (PA140abcpp)
   ATP [cytosol] + H2O [cytosol] + 1,2-ditetradecanoyl-sn-glycerol 3-phosphate [cytosol] -> ADP [cytosol] + H+ [cytosol] + Phosphate [cytosol] + 1,2-ditetradecanoyl-sn-glycerol 3-phosphate [periplasm]
   Genes: WP_057799553.1 or WP_057799688.1

54. Phosphatidate transport via ABC system (n-C14:1, periplasm) (PA141abcpp)
   ATP [cytosol] + H2O [cytosol] + 1,2-ditetradec-7-enoyl-sn-glycerol 3-phosphate [cytosol] -> ADP [cytosol] + H+ [cytosol] + Phosphate [cytosol] + 1,2-ditetradec-7-enoyl-sn-glycerol 3-phosphate [periplasm]
   Genes: WP_057799553.1 or WP_057799688.1

55. Phosphatidate transport via ABC system (n-C16:0, periplasm) (PA160abcpp)
   ATP [cytosol] + H2O [cytosol] + 1,2-dihexadecanoyl-sn-glycerol 3-phosphate [cytosol] -> ADP [cytosol] + H+ [cytosol] + Phosphate [cytosol] + 1,2-dihexadecanoyl-sn-glycerol 3-phosphate [periplasm]
   Genes: WP_057799553.1 or WP_057799688.1

56. Phosphatidate transport via ABC system (n-C16:1, periplasm) (PA161abcpp)
   ATP [cytosol] + H2O [cytosol] + 1,2-dihexadec-9-enoyl-sn-glycerol 3-phosphate [cytosol] -> ADP [cytosol] + H+ [cytosol] + Phosphate [cytosol] + 1,2-dihexadec-9-enoyl-sn-glycerol 3-phosphate [periplasm]
   Genes: WP_057799553.1 or WP_057799688.1

57. Phosphatidate transport via ABC system (n-C18:0, periplasm) (PA180abcpp)
   ATP [cytosol] + H2O [cytosol] + 1,2-dioctadecanoyl-sn-glycerol 3-phosphate [cytosol] -> ADP [cytosol] + H+ [cytosol] + Phosphate [cytosol] + 1,2-dioctadecanoyl-sn-glycerol 3-phosphate [periplasm]
   Genes: WP_057799553.1 or WP_057799688.1

58. Phosphatidate transport via ABC system (n-C18:1, periplasm) (PA181abcpp)
   ATP [cytosol] + H2O [cytosol] + 1,2-dioctadec-11-enoyl-sn-glycerol 3-phosphate [cytosol] -> ADP [cytosol] + H+ [cytosol] + Phosphate [cytosol] + 1,2-dioctadec-11-enoyl-sn-glycerol 3-phosphate [periplasm]
   Genes: WP_057799553.1 or WP_057799688.1

59. Phenylacetic acid transport via sodium symport MSF (PACt3)
   Sodium [periplasm] + Phenylacetic acid [periplasm] <-> Sodium [cytosol] + Phenylacetic acid [cytosol]

60. Phosphatidylethanolamine transport via ABC system (n-C12:0, periplasm) (PE120abcpp)
   ATP [cytosol] + H2O [cytosol] + Phosphatidylethanolamine (didodecanoyl, n-C12:0) [cytosol] -> ADP [cytosol] + H+ [cytosol] + Phosphate [cytosol] + Phosphatidylethanolamine (didodecanoyl, n-C12:0) [periplasm]
   Genes: WP_057799553.1 or WP_057799688.1

61. Phosphatidylethanolamine transport via ABC system (n-C14:0, periplasm) (PE140abcpp)
   ATP [cytosol] + H2O [cytosol] + Phosphatidylethanolamine (ditetradecanoyl, n-C14:0) [cytosol] -> ADP [cytosol] + H+ [cytosol] + Phosphate [cytosol] + Phosphatidylethanolamine (ditetradecanoyl, n-C14:0) [periplasm]
   Genes: WP_057799553.1 or WP_057799688.1

62. Phosphatidylethanolamine transport via ABC system (n-C14:1, periplasm) (PE141abcpp)
   ATP [cytosol] + H2O [cytosol] + Phosphatidylethanolamine (ditetradec-7-enoyl, n-C14:1) [cytosol] -> ADP [cytosol] + H+ [cytosol] + Phosphate [cytosol] + Phosphatidylethanolamine (ditetradec-7-enoyl, n-C14:1) [periplasm]
   Genes: WP_057799553.1 or WP_057799688.1

63. Phosphatidylethanolamine transport via ABC system (n-C16:0, periplasm) (PE160abcpp)
   ATP [cytosol] + H2O [cytosol] + Phosphatidylethanolamine (dihexadecanoyl, n-C16:0) [cytosol] -> ADP [cytosol] + H+ [cytosol] + Phosphate [cytosol] + Phosphatidylethanolamine (dihexadecanoyl, n-C16:0) [periplasm]
   Genes: WP_057799553.1 or WP_057799688.1

64. Phosphatidylethanolamine transport via ABC system (n-C18:0, periplasm) (PE180abcpp)
   ATP [cytosol] + H2O [cytosol] + Phosphatidylethanolamine (dioctadecanoyl, n-C18:0) [cytosol] -> ADP [cytosol] + H+ [cytosol] + Phosphate [cytosol] + Phosphatidylethanolamine (dioctadecanoyl, n-C18:0) [periplasm]
   Genes: WP_057799553.1 or WP_057799688.1

65. Phosphatidylethanolamine transport via ABC system (n-C18:1, periplasm) (PE181abcpp)
   ATP [cytosol] + H2O [cytosol] + Phosphatidylethanolamine (dioctadec-11-enoyl, n-C18:1) [cytosol] -> ADP [cytosol] + H+ [cytosol] + Phosphate [cytosol] + Phosphatidylethanolamine (dioctadec-11-enoyl, n-C18:1) [periplasm]
   Genes: WP_057799553.1 or WP_057799688.1

66. Phosphatidylglycerol transport via ABC system (n-C12:0, periplasm) (PG120abcpp)
   ATP [cytosol] + H2O [cytosol] + Phosphatidylglycerol (didodecanoyl, n-C12:0) [cytosol] -> ADP [cytosol] + H+ [cytosol] + Phosphate [cytosol] + Phosphatidylglycerol (didodecanoyl, n-C12:0) [periplasm]
   Genes: WP_057799553.1 or WP_057799688.1

67. Phosphatidylglycerol transport via ABC system (n-C14:0, periplasm) (PG140abcpp)
   ATP [cytosol] + H2O [cytosol] + Phosphatidylglycerol (ditetradecanoyl, n-C14:0) [cytosol] -> ADP [cytosol] + H+ [cytosol] + Phosphate [cytosol] + Phosphatidylglycerol (ditetradecanoyl, n-C14:0) [periplasm]
   Genes: WP_057799553.1 or WP_057799688.1

68. Phosphatidylglycerol transport via ABC system (n-C14:1, periplasm) (PG141abcpp)
   ATP [cytosol] + H2O [cytosol] + Phosphatidylglycerol (ditetradec-7-enoyl, n-C14:1) [cytosol] -> ADP [cytosol] + H+ [cytosol] + Phosphate [cytosol] + Phosphatidylglycerol (ditetradec-7-enoyl, n-C14:1) [periplasm]
   Genes: WP_057799553.1 or WP_057799688.1

69. Phosphatidylglycerol transport via ABC system (n-C16:0, periplasm) (PG160abcpp)
   ATP [cytosol] + H2O [cytosol] + Phosphatidylglycerol (dihexadecanoyl, n-C16:0) [cytosol] -> ADP [cytosol] + H+ [cytosol] + Phosphate [cytosol] + Phosphatidylglycerol (dihexadecanoyl, n-C16:0) [periplasm]
   Genes: WP_057799553.1 or WP_057799688.1

70. Phosphatidylglycerol transport via ABC system (n-C16:1, periplasm) (PG161abcpp)
   ATP [cytosol] + H2O [cytosol] + Phosphatidylglycerol (dihexadec-9-enoyl, n-C16:1) [cytosol] -> ADP [cytosol] + H+ [cytosol] + Phosphate [cytosol] + Phosphatidylglycerol (dihexadec-9-enoyl, n-C16:1) [periplasm]
   Genes: WP_057799553.1 or WP_057799688.1

71. Phosphatidylglycerol transport via ABC system (n-C18:0, periplasm) (PG180abcpp)
   ATP [cytosol] + H2O [cytosol] + Phosphatidylglycerol (dioctadecanoyl, n-C18:0) [cytosol] -> ADP [cytosol] + H+ [cytosol] + Phosphate [cytosol] + Phosphatidylglycerol (dioctadecanoyl, n-C18:0) [periplasm]
   Genes: WP_057799553.1 or WP_057799688.1

72. Phosphatidylglycerol transport via ABC system (n-C18:1, periplasm) (PG181abcpp)
   ATP [cytosol] + H2O [cytosol] + Phosphatidylglycerol (dioctadec-11-enoyl, n-C18:1) [cytosol] -> ADP [cytosol] + H+ [cytosol] + Phosphate [cytosol] + Phosphatidylglycerol (dioctadec-11-enoyl, n-C18:1) [periplasm]
   Genes: WP_057799553.1 or WP_057799688.1

73. Phosphatidylglycerophosphate transport via ABC system (n-C12:0, periplasm) (PGP120abcpp)
   ATP [cytosol] + H2O [cytosol] + Phosphatidylglycerophosphate (didodecanoyl, n-C12:0) [cytosol] -> ADP [cytosol] + H+ [cytosol] + Phosphate [cytosol] + Phosphatidylglycerophosphate (didodecanoyl, n-C12:0) [periplasm]
   Genes: WP_057799553.1 or WP_057799688.1

74. Phosphatidylglycerophosphate transport via ABC system (n-C14:0, periplasm) (PGP140abcpp)
   ATP [cytosol] + H2O [cytosol] + Phosphatidylglycerophosphate (ditetradecanoyl, n-C14:0) [cytosol] -> ADP [cytosol] + H+ [cytosol] + Phosphate [cytosol] + Phosphatidylglycerophosphate (ditetradecanoyl, n-C14:0) [periplasm]
   Genes: WP_057799553.1 or WP_057799688.1

75. Phosphatidylglycerophosphate transport via ABC system (n-C16:0, periplasm) (PGP160abcpp)
   ATP [cytosol] + H2O [cytosol] + Phosphatidylglycerophosphate (dihexadecanoyl, n-C16:0) [cytosol] -> ADP [cytosol] + H+ [cytosol] + Phosphate [cytosol] + Phosphatidylglycerophosphate (dihexadecanoyl, n-C16:0) [periplasm]
   Genes: WP_057799553.1 or WP_057799688.1

76. Phosphatidylglycerophosphate transport via ABC system (n-C16:1, periplasm) (PGP161abcpp)
   ATP [cytosol] + H2O [cytosol] + Phosphatidylglycerophosphate (dihexadec-9-enoyl, n-C16:1) [cytosol] -> ADP [cytosol] + H+ [cytosol] + Phosphate [cytosol] + Phosphatidylglycerophosphate (dihexadec-9-enoyl, n-C16:1) [periplasm]
   Genes: WP_057799553.1 or WP_057799688.1

77. Phosphatidylglycerophosphate transport via ABC system (n-C18:0, periplasm) (PGP180abcpp)
   ATP [cytosol] + H2O [cytosol] + Phosphatidylglycerophosphate (dioctadecanoyl, n-C18:0) [cytosol] -> ADP [cytosol] + H+ [cytosol] + Phosphate [cytosol] + Phosphatidylglycerophosphate (dioctadecanoyl, n-C18:0) [periplasm]
   Genes: WP_057799553.1 or WP_057799688.1

78. Phosphatidylglycerophosphate transport via ABC system (n-C18:1, periplasm) (PGP181abcpp)
   ATP [cytosol] + H2O [cytosol] + Phosphatidylglycerophosphate (dioctadec-11-enoyl, n-C18:1) [cytosol] -> ADP [cytosol] + H+ [cytosol] + Phosphate [cytosol] + Phosphatidylglycerophosphate (dioctadec-11-enoyl, n-C18:1) [periplasm]
   Genes: WP_057799553.1 or WP_057799688.1

79. Putrescine transport via ABC system (periplasm) (PTRCabcpp), EC 3.6.3.31
   ATP [cytosol] + H2O [cytosol] + Putrescine [periplasm] -> ADP [cytosol] + H+ [cytosol] + Phosphate [cytosol] + Putrescine [cytosol]
   Genes: WP_057798504.1

80. Putrescine/ornithine antiporter (periplasm) (PTRCORNt7pp)
   Ornithine [cytosol] + Putrescine [periplasm] <-> Putrescine [cytosol] + Ornithine [periplasm]

81. Salicin transport via PEPPyr  periplasm (SALCptspp)
   Phosphoenolpyruvate [cytosol] + Salicin [periplasm] -> Pyruvate [cytosol] + Salicin 6-phosphate [cytosol]

82. Melibiose transport in via symport (periplasm) (MELIBt2pp)
   H+ [periplasm] + Melibiose [periplasm] -> H+ [cytosol] + Melibiose [cytosol]

83. Melibiose transport in via antiport (periplasm) (MELIBt3ipp)
   Melibiose [cytosol] + H+ [periplasm] -> H+ [cytosol] + Melibiose [periplasm]
   Genes: WP_057798391.1

Genes: WP_057800242.1, WP_057798391.1, WP_057798011.1, WP_057798669.1, WP_057797954.1, WP_057798022.1, WP_057800026.1, WP_057800028.1, WP_057800299.1, WP_057799065.1, WP_057799068.1, WP_057798904.1, WP_057798748.1, WP_057799128.1, WP_057800079.1, WP_057798494.1, WP_057799868.1, WP_057799553.1, WP_057799688.1, WP_057798504.1